EMBL GEMs Chitinivibrio alkaliphilus ACht1: Purine and Pyrimidine Biosynthesis
Organism: Chitinivibrio alkaliphilus ACht1
22 reactions and 20 genes.
The model file names no subsystems; reactions are grouped by the subsystem or pathway that their identifiers have in BiGG, VMH, KEGG or MetaCyc, so a group may be only a fragment of its pathway.

1. Adenylosuccinate synthase, EC 6.3.4.4
   L-Aspartate + GTP + IMP → N6-(1,2-Dicarboxyethyl)-AMP + GDP + 2 H+ + Phosphate  (cytosol)
   Genes: WP_022637445.1

2. Adenylsuccinate lyase, EC 4.3.2.2
   N6-(1,2-Dicarboxyethyl)-AMP ⇌ AMP + Fumarate  (cytosol)
   Genes: WP_022635813.1

3. Adenylosuccinate lyase, EC 4.3.2.2
   (S)-2-[5-Amino-1-(5-phospho-D-ribosyl)imidazole-4-carboxamido]succinate ⇌ 5-Amino-1-(5-Phospho-D-ribosyl)imidazole-4-carboxamide + Fumarate  (cytosol)
   Genes: WP_022635813.1

4. Phosphoribosylaminoimidazolecarboxamide formyltransferase, EC 2.1.2.3
   10-Formyltetrahydrofolate + 5-Amino-1-(5-Phospho-D-ribosyl)imidazole-4-carboxamide ⇌ 5-Formamido-1-(5-phospho-D-ribosyl)imidazole-4-carboxamide + 5,6,7,8-Tetrahydrofolate  (cytosol)
   Genes: WP_022635682.1 or WP_034636009.1

5. IMP cyclohydrolase, EC 3.5.4.10
   H2O + IMP ⇌ 5-Formamido-1-(5-phospho-D-ribosyl)imidazole-4-carboxamide  (cytosol)
   Genes: WP_022635682.1 or WP_034636009.1

6. Phosphoribosylglycinamide formyltransferase, EC 2.1.2.2
   10-Formyltetrahydrofolate + N1-(5-Phospho-D-ribosyl)glycinamide ⇌ N2-Formyl-N1-(5-phospho-D-ribosyl)glycinamide + H+ + 5,6,7,8-Tetrahydrofolate  (cytosol)
   Genes: WP_022637363.1

7. Phosphoribosylformylglycinamidine synthase, EC 6.3.5.3
   ATP + N2-Formyl-N1-(5-phospho-D-ribosyl)glycinamide + L-Glutamine + H2O → ADP + 2-(Formamido)-N1-(5-phospho-D-ribosyl)acetamidine + L-Glutamate + H+ + Phosphate  (cytosol)
   Genes: WP_022635783.1

8. Phosphoribosylaminoimidazole synthase, EC 6.3.3.1
   ATP + 2-(Formamido)-N1-(5-phospho-D-ribosyl)acetamidine → ADP + 5-amino-1-(5-phospho-D-ribosyl)imidazole + 2 H+ + Phosphate  (cytosol)
   Genes: WP_022635698.1

9. Aspartate carbamoyltransferase, EC 2.1.3.2
   L-Aspartate + Carbamoyl phosphate → N-Carbamoyl-L-aspartate + H+ + Phosphate  (cytosol)
   Genes: WP_022636518.1

10. Dihydroorotase, EC 3.5.2.3
   (S)-Dihydroorotate + H2O ⇌ N-Carbamoyl-L-aspartate + H+  (cytosol)
   Genes: WP_022636517.1

11. CTP synthase (glutamine), EC 6.3.4.2
   ATP + L-Glutamine + H2O + UTP → ADP + CTP + L-Glutamate + 2 H+ + Phosphate  (cytosol)
   Genes: WP_022637108.1

12. Dihydroorotic acid (menaquinone-8)
   (S)-Dihydroorotate + Menaquinone 8 → Menaquinol 8 + Orotate  (cytosol)
   Genes: WP_022637632.1 and WP_022637633.1

13. Orotate phosphoribosyltransferase, EC 2.4.2.10
   Orotidine 5'-phosphate + Diphosphate ⇌ Orotate + 5-Phospho-alpha-D-ribose 1-diphosphate  (cytosol)
   Genes: WP_022636053.1

14. Glutamine phosphoribosyldiphosphate amidotransferase, EC 2.4.2.14
   L-Glutamine + H2O + 5-Phospho-alpha-D-ribose 1-diphosphate → L-Glutamate + Diphosphate + 5-Phospho-beta-D-ribosylamine  (cytosol)
   Genes: WP_022637107.1

15. Phosphoribosylglycinamide synthase, EC 6.3.4.13
   ATP + Glycine + 5-Phospho-beta-D-ribosylamine ⇌ ADP + N1-(5-Phospho-D-ribosyl)glycinamide + H+ + Phosphate  (cytosol)
   Genes: WP_022635698.1

16. GAR transformylase-T, EC 2.1.2.-
   ATP + Formate + N1-(5-Phospho-D-ribosyl)glycinamide → ADP + N2-Formyl-N1-(5-phospho-D-ribosyl)glycinamide + H+ + Phosphate  (cytosol)
   Genes: WP_022636332.1

17. IMP dehydrogenase, EC 1.1.1.205
   H2O + IMP + NAD+ → H+ + NADH + Xanthosine 5'-phosphate  (cytosol)
   Genes: WP_022637258.1

18. GMP synthase, EC 6.3.5.2
   ATP + Ammonium + Xanthosine 5'-phosphate → AMP + GMP + 2 H+ + Diphosphate  (cytosol)
   Genes: WP_022636537.1

19. Guanylate kinase  GMPdATP, EC 2.7.4.8
   DATP + GMP ⇌ DADP + GDP  (cytosol)
   Genes: WP_022636022.1

20. GMP synthase, EC 6.3.5.2
   ATP + L-Glutamine + H2O + Xanthosine 5'-phosphate → AMP + L-Glutamate + GMP + 2 H+ + Diphosphate  (cytosol)
   Genes: WP_022636537.1

21. Orotidine-5'-phosphate decarboxylase, EC 4.1.1.23
   H+ + Orotidine 5'-phosphate → CO2 + UMP  (cytosol)
   Genes: WP_022637014.1

22. Phosphoribosylaminoimidazolesuccinocarboxamide synthase, EC 6.3.2.6
   5-amino-1-(5-phospho-D-ribosyl)imidazole-4-carboxylate + L-Aspartate + ATP → (S)-2-[5-Amino-1-(5-phospho-D-ribosyl)imidazole-4-carboxamido]succinate + ADP + H+ + Phosphate  (cytosol)
   Genes: WP_022635597.1